Pentose phosphate pathway in Methyloceanibacter superfactus R 67175
Subsystem of EMBL GEMs Methyloceanibacter superfactus R 67175, a genome-scale metabolic model of Methyloceanibacter superfactus R 67175. It holds 10 reactions and 7 genes.
The model file names no subsystems; reactions are grouped by the subsystem or pathway that their identifiers have in BiGG, VMH, KEGG or MetaCyc, so a group may be only a fragment of its pathway.

1. Glucose 6-phosphate dehydrogenase (G6PDH2r), EC 1.1.1.49
   D-Glucose 6-phosphate + Nicotinamide adenine dinucleotide phosphate <=> 6-phospho-D-glucono-1,5-lactone + H+ + Nicotinamide adenine dinucleotide phosphate - reduced  (cytosol)
   Genes: WP_069441700.1

2. 6-phosphogluconolactonase (PGL), EC 3.1.1.31
   6-phospho-D-glucono-1,5-lactone + H2O => 6-Phospho-D-gluconate + H+  (cytosol)
   Genes: WP_069441835.1

3. Phosphogluconate dehydrogenase (GND), EC 1.1.1.44
   6-Phospho-D-gluconate + Nicotinamide adenine dinucleotide phosphate => CO2 + Nicotinamide adenine dinucleotide phosphate - reduced + D-Ribulose 5-phosphate  (cytosol)
   Genes: WP_069441701.1

4. Ribulose 5-phosphate 3-epimerase (RPE), EC 5.1.3.1
   D-Ribulose 5-phosphate <=> D-Xylulose 5-phosphate  (cytosol)
   Genes: WP_069440804.1 or WP_069441697.1

5. Transketolase (TKT1), EC 2.2.1.1
   Alpha-D-Ribose 5-phosphate + D-Xylulose 5-phosphate <=> Glyceraldehyde 3-phosphate + Sedoheptulose 7-phosphate  (cytosol)
   Genes: WP_069440774.1

6. Transaldolase (TALA), EC 2.2.1.2
   Glyceraldehyde 3-phosphate + Sedoheptulose 7-phosphate <=> D-Erythrose 4-phosphate + D-Fructose 6-phosphate  (cytosol)
   Genes: WP_069441698.1

7. Transketolase (TKT2), EC 2.2.1.1
   D-Erythrose 4-phosphate + D-Xylulose 5-phosphate <=> D-Fructose 6-phosphate + Glyceraldehyde 3-phosphate  (cytosol)
   Genes: WP_069440774.1

8. Ribose-5-phosphate isomerase (RPI), EC 5.3.1.6
   Alpha-D-Ribose 5-phosphate <=> D-Ribulose 5-phosphate  (cytosol)

9. Glucose 6 phosphate isomerase (G6PI), EC 5.3.1.9
   D-Glucose 6-phosphate <=> Beta D glucose 6 phosphate  (cytosol)

10. Beta-D-Glucose-6-phosphate NADP+ 1-oxoreductase (G6PBDH), EC 1.1.1.49
   Nicotinamide adenine dinucleotide phosphate + Beta D glucose 6 phosphate => 6-phospho-D-glucono-1,5-lactone + H+ + Nicotinamide adenine dinucleotide phosphate - reduced  (cytosol)
   Genes: WP_069441700.1

Genes: WP_069441700.1, WP_069441701.1, WP_069441835.1, WP_069440804.1, WP_069441697.1, WP_069441698.1, WP_069440774.1